# Scn11a
Organism: Rattus norvegicus (translated from human by orthology)
Evidence: text mining, prediction, high-throughput screens or automatic expansion of pathway diagrams; not curated as such by hand
Identifier: F1M9X1

Text-mined or predicted regulation:
- Transcription factors without a cited paper, each regulates transcription of Scn11a: A0A8I5ZMQ8, Egr1, Gata2, Tal1, Tfap2c [PAZAR, DoRothEA confidence D]